Clusters of the STRING functional association network
Organism: Citrus x clementina

Hydroxyacylglutathione hydrolase, and Lactoylglutathione lyase activity: V4SL05_9ROSI, V4T235_9ROSI, V4T7H6_9ROSI, V4T7N4_9ROSI, V4UI62_9ROSI
Mixed, incl. Protein repair, and AhpC/TSA family: V4RGE3_9ROSI, V4RLS8_9ROSI, V4RMT4_9ROSI, V4RNI7_9ROSI, V4RPD8_9ROSI, V4RPU2_9ROSI, V4RW34_9ROSI, V4S2V3_9ROSI, V4S9U5_9ROSI, V4SE49_9ROSI, V4SIV9_9ROSI, V4SQ96_9ROSI, V4SRJ0_9ROSI, V4SSD4_9ROSI, V4STB2_9ROSI, V4SUM7_9ROSI, V4SVX4_9ROSI, V4SWX7_9ROSI, V4T042_9ROSI, V4T400_9ROSI, V4T7X6_9ROSI, V4T8C2_9ROSI, V4TAP6_9ROSI, V4TDE8_9ROSI, V4TFL4_9ROSI, V4TG38_9ROSI, V4TJL4_9ROSI, V4TKK6_9ROSI, V4TM11_9ROSI, V4TMQ2_9ROSI, V4TQ21_9ROSI, V4TSE0_9ROSI, V4TTK8_9ROSI, V4TUN1_9ROSI, V4TX28_9ROSI, V4U353_9ROSI, V4U3S4_9ROSI, V4U5Q6_9ROSI, V4U687_9ROSI, V4U8T6_9ROSI, V4UCN9_9ROSI, V4UF72_9ROSI, V4UGJ1_9ROSI, V4UHB2_9ROSI, V4UPR2_9ROSI, V4URX5_9ROSI, V4US98_9ROSI, V4V305_9ROSI, V4VAE8_9ROSI, V4W6W9_9ROSI, V4WHC5_9ROSI
Mixed, incl. Protein repair, and AhpC/TSA family: V4RLS8_9ROSI, V4RMT4_9ROSI, V4RPD8_9ROSI, V4RPU2_9ROSI, V4RW34_9ROSI, V4S2V3_9ROSI, V4S9U5_9ROSI, V4SE49_9ROSI, V4SIV9_9ROSI, V4SQ96_9ROSI, V4SRJ0_9ROSI, V4SSD4_9ROSI, V4STB2_9ROSI, V4SUM7_9ROSI, V4SVX4_9ROSI, V4SWX7_9ROSI, V4T042_9ROSI, V4T400_9ROSI, V4T7X6_9ROSI, V4T8C2_9ROSI, V4TAP6_9ROSI, V4TDE8_9ROSI, V4TFL4_9ROSI, V4TG38_9ROSI, V4TJL4_9ROSI, V4TKK6_9ROSI, V4TM11_9ROSI, V4TMQ2_9ROSI, V4TSE0_9ROSI, V4TTK8_9ROSI, V4TUN1_9ROSI, V4TX28_9ROSI, V4U353_9ROSI, V4U3S4_9ROSI, V4U5Q6_9ROSI, V4U8T6_9ROSI, V4UCN9_9ROSI, V4UF72_9ROSI, V4UGJ1_9ROSI, V4UPR2_9ROSI, V4URX5_9ROSI, V4US98_9ROSI, V4V305_9ROSI, V4VAE8_9ROSI, V4W6W9_9ROSI, V4WHC5_9ROSI
Protein repair, and Peroxiredoxin activity: V4RLS8_9ROSI, V4RPD8_9ROSI, V4S2V3_9ROSI, V4S9U5_9ROSI, V4SE49_9ROSI, V4SIV9_9ROSI, V4SQ96_9ROSI, V4SRJ0_9ROSI, V4SSD4_9ROSI, V4STB2_9ROSI, V4SVX4_9ROSI, V4SWX7_9ROSI, V4T042_9ROSI, V4T400_9ROSI, V4T7X6_9ROSI, V4T8C2_9ROSI, V4TFL4_9ROSI, V4TG38_9ROSI, V4TJL4_9ROSI, V4TM11_9ROSI, V4TMQ2_9ROSI, V4TSE0_9ROSI, V4TTK8_9ROSI, V4TUN1_9ROSI, V4TX28_9ROSI, V4U353_9ROSI, V4U3S4_9ROSI, V4U5Q6_9ROSI, V4U8T6_9ROSI, V4UF72_9ROSI, V4UGJ1_9ROSI, V4UPR2_9ROSI, V4US98_9ROSI, V4V305_9ROSI, V4VAE8_9ROSI, V4W6W9_9ROSI
Protein repair, and Peroxiredoxin activity: V4RLS8_9ROSI, V4RPD8_9ROSI, V4S2V3_9ROSI, V4S9U5_9ROSI, V4SE49_9ROSI, V4SIV9_9ROSI, V4SQ96_9ROSI, V4SRJ0_9ROSI, V4STB2_9ROSI, V4SVX4_9ROSI, V4SWX7_9ROSI, V4T042_9ROSI, V4T7X6_9ROSI, V4T8C2_9ROSI, V4TFL4_9ROSI, V4TJL4_9ROSI, V4TM11_9ROSI, V4TSE0_9ROSI, V4TTK8_9ROSI, V4TUN1_9ROSI, V4TX28_9ROSI, V4U3S4_9ROSI, V4U5Q6_9ROSI, V4U8T6_9ROSI, V4UF72_9ROSI, V4UGJ1_9ROSI, V4UPR2_9ROSI, V4US98_9ROSI, V4VAE8_9ROSI, V4W6W9_9ROSI
Oxidoreductase activity, acting on a sulfur group of donors, disulfide as acceptor, and Peroxiredoxin activity: V4RLS8_9ROSI, V4S2V3_9ROSI, V4S9U5_9ROSI, V4SE49_9ROSI, V4SIV9_9ROSI, V4SQ96_9ROSI, V4SRJ0_9ROSI, V4SWX7_9ROSI, V4T042_9ROSI, V4T7X6_9ROSI, V4T8C2_9ROSI, V4TFL4_9ROSI, V4TM11_9ROSI, V4TSE0_9ROSI, V4TTK8_9ROSI, V4TUN1_9ROSI, V4TX28_9ROSI, V4U3S4_9ROSI, V4U5Q6_9ROSI, V4U8T6_9ROSI, V4UF72_9ROSI, V4UGJ1_9ROSI, V4UPR2_9ROSI, V4US98_9ROSI, V4W6W9_9ROSI
Oxidoreductase activity, acting on a sulfur group of donors, disulfide as acceptor, and Peroxiredoxin-5-like: V4S2V3_9ROSI, V4S9U5_9ROSI, V4SE49_9ROSI, V4SIV9_9ROSI, V4SQ96_9ROSI, V4SRJ0_9ROSI, V4SWX7_9ROSI, V4T7X6_9ROSI, V4TFL4_9ROSI, V4TM11_9ROSI, V4TSE0_9ROSI, V4TTK8_9ROSI, V4TUN1_9ROSI, V4TX28_9ROSI, V4U3S4_9ROSI, V4U5Q6_9ROSI, V4UGJ1_9ROSI, V4UPR2_9ROSI, V4W6W9_9ROSI
Redox-active center, and Peroxiredoxin, C-terminal: V4S2V3_9ROSI, V4S9U5_9ROSI, V4SE49_9ROSI, V4SRJ0_9ROSI, V4SWX7_9ROSI, V4TSE0_9ROSI, V4TX28_9ROSI, V4U5Q6_9ROSI, V4UGJ1_9ROSI, V4UPR2_9ROSI
Thioredoxin reductase, and Peroxiredoxin activity: V4SRJ0_9ROSI, V4TX28_9ROSI, V4U5Q6_9ROSI, V4UGJ1_9ROSI, V4UPR2_9ROSI
Peptide methionine sulfoxide reductase, and Peptide-methionine (R)-S-oxide reductase activity: V4SIV9_9ROSI, V4T7X6_9ROSI, V4TFL4_9ROSI, V4TTK8_9ROSI, V4TUN1_9ROSI
Cytosolic large ribosomal subunit: V4RFN3_9ROSI, V4RVF6_9ROSI, V4S1Y4_9ROSI, V4S5A9_9ROSI, V4S773_9ROSI, V4S7C4_9ROSI, V4S7I3_9ROSI, V4SAJ5_9ROSI, V4SFF7_9ROSI, V4SG68_9ROSI, V4SJ48_9ROSI, V4SM09_9ROSI, V4SPK6_9ROSI, V4SUY5_9ROSI, V4SVS5_9ROSI, V4SW16_9ROSI, V4T0W8_9ROSI, V4T6T5_9ROSI, V4TAL0_9ROSI, V4TB21_9ROSI, V4TCL3_9ROSI, V4TEY9_9ROSI, V4TQH9_9ROSI, V4TQN8_9ROSI, V4TRF9_9ROSI, V4TTQ1_9ROSI, V4TTW5_9ROSI, V4TTZ6_9ROSI, V4TVB6_9ROSI, V4TZ82_9ROSI, V4TZF1_9ROSI, V4U0U4_9ROSI, V4U1W6_9ROSI, V4U4M4_9ROSI, V4U5Y8_9ROSI, V4U684_9ROSI, V4U6D0_9ROSI, V4U7G7_9ROSI, V4UF79_9ROSI, V4UH05_9ROSI, V4UH72_9ROSI, V4UPU4_9ROSI, V4URK3_9ROSI, V4VFM3_9ROSI, V4VIF2_9ROSI, V4W2V7_9ROSI, V4W3Z0_9ROSI, V4WDL5_9ROSI
Cytochrome complex assembly: V4RMT4_9ROSI, V4RPU2_9ROSI, V4SUM7_9ROSI, V4TAP6_9ROSI, V4URX5_9ROSI, V4WHC5_9ROSI
Cytosolic large ribosomal subunit: V4RFN3_9ROSI, V4RVF6_9ROSI, V4S1Y4_9ROSI, V4S773_9ROSI, V4S7C4_9ROSI, V4S7I3_9ROSI, V4SAJ5_9ROSI, V4SFF7_9ROSI, V4SG68_9ROSI, V4SJ48_9ROSI, V4SM09_9ROSI, V4SPK6_9ROSI, V4SUY5_9ROSI, V4SVS5_9ROSI, V4SW16_9ROSI, V4T0W8_9ROSI, V4T6T5_9ROSI, V4TAL0_9ROSI, V4TB21_9ROSI, V4TCL3_9ROSI, V4TEY9_9ROSI, V4TQH9_9ROSI, V4TQN8_9ROSI, V4TRF9_9ROSI, V4TTQ1_9ROSI, V4TTW5_9ROSI, V4TVB6_9ROSI, V4TZF1_9ROSI, V4U1W6_9ROSI, V4U4M4_9ROSI, V4U6D0_9ROSI, V4U7G7_9ROSI, V4UH72_9ROSI, V4UPU4_9ROSI, V4URK3_9ROSI, V4VFM3_9ROSI, V4W2V7_9ROSI, V4W3Z0_9ROSI, V4WDL5_9ROSI
Cytosolic large ribosomal subunit: V4RVF6_9ROSI, V4S7C4_9ROSI, V4SAJ5_9ROSI, V4SM09_9ROSI, V4SUY5_9ROSI, V4SW16_9ROSI, V4T6T5_9ROSI, V4TB21_9ROSI, V4TCL3_9ROSI, V4TEY9_9ROSI, V4TRF9_9ROSI, V4TZF1_9ROSI, V4U1W6_9ROSI, V4U4M4_9ROSI, V4U6D0_9ROSI, V4U7G7_9ROSI, V4UH72_9ROSI, V4URK3_9ROSI, V4VFM3_9ROSI, V4WDL5_9ROSI
Pentose and glucuronate interconversions: V4RQ27_9ROSI, V4RZI4_9ROSI, V4S0N8_9ROSI, V4S4A9_9ROSI, V4S4B8_9ROSI, V4S7W5_9ROSI, V4S7X2_9ROSI, V4S9W4_9ROSI, V4SCF2_9ROSI, V4SHM0_9ROSI, V4SMC0_9ROSI, V4SNJ3_9ROSI, V4SNY8_9ROSI, V4SPP8_9ROSI, V4STK3_9ROSI, V4SVN7_9ROSI, V4SVP7_9ROSI, V4T465_9ROSI, V4T4I5_9ROSI, V4T5L9_9ROSI, V4T7D5_9ROSI, V4TAK0_9ROSI, V4TAT8_9ROSI, V4TAU2_9ROSI, V4TBH6_9ROSI, V4TBT1_9ROSI, V4TBW5_9ROSI, V4TCS5_9ROSI, V4TDW7_9ROSI, V4TL25_9ROSI, V4TMV0_9ROSI, V4TNK2_9ROSI, V4TTL2_9ROSI, V4TVV6_9ROSI, V4TY59_9ROSI, V4TYR0_9ROSI, V4TYZ2_9ROSI, V4TZ16_9ROSI, V4U1L8_9ROSI, V4U238_9ROSI, V4U664_9ROSI, V4UB75_9ROSI, V4UDU6_9ROSI, V4UJ35_9ROSI, V4UJ53_9ROSI, V4UJX7_9ROSI, V4UM50_9ROSI, V4UQA6_9ROSI, V4UU17_9ROSI, V4UU88_9ROSI, V4V1V3_9ROSI, V4VJL1_9ROSI, V4VWF6_9ROSI, V4VWG1_9ROSI, V4W9N5_9ROSI, V4WBG6_9ROSI, V4WHK2_9ROSI
Pentose and glucuronate interconversions: V4RQ27_9ROSI, V4RZI4_9ROSI, V4S0N8_9ROSI, V4S4A9_9ROSI, V4S4B8_9ROSI, V4S7W5_9ROSI, V4S9W4_9ROSI, V4SCF2_9ROSI, V4SHM0_9ROSI, V4SMC0_9ROSI, V4SNJ3_9ROSI, V4SNY8_9ROSI, V4SPP8_9ROSI, V4STK3_9ROSI, V4SVN7_9ROSI, V4SVP7_9ROSI, V4T465_9ROSI, V4T4I5_9ROSI, V4T7D5_9ROSI, V4TAK0_9ROSI, V4TAT8_9ROSI, V4TAU2_9ROSI, V4TBT1_9ROSI, V4TBW5_9ROSI, V4TCS5_9ROSI, V4TDW7_9ROSI, V4TL25_9ROSI, V4TMV0_9ROSI, V4TNK2_9ROSI, V4TTL2_9ROSI, V4TVV6_9ROSI, V4TY59_9ROSI, V4TYR0_9ROSI, V4TYZ2_9ROSI, V4TZ16_9ROSI, V4U1L8_9ROSI, V4U238_9ROSI, V4U664_9ROSI, V4UDU6_9ROSI, V4UJ35_9ROSI, V4UJ53_9ROSI, V4UJX7_9ROSI, V4UM50_9ROSI, V4UQA6_9ROSI, V4UU17_9ROSI, V4UU88_9ROSI, V4V1V3_9ROSI, V4VJL1_9ROSI, V4VWF6_9ROSI, V4VWG1_9ROSI, V4W9N5_9ROSI, V4WBG6_9ROSI
Cytosolic large ribosomal subunit: V4RVF6_9ROSI, V4S7C4_9ROSI, V4SAJ5_9ROSI, V4SW16_9ROSI, V4T6T5_9ROSI, V4TB21_9ROSI, V4TCL3_9ROSI, V4TRF9_9ROSI, V4TZF1_9ROSI, V4U1W6_9ROSI, V4U4M4_9ROSI, V4U6D0_9ROSI, V4U7G7_9ROSI, V4URK3_9ROSI, V4VFM3_9ROSI
Pentose and glucuronate interconversions: V4RZI4_9ROSI, V4S0N8_9ROSI, V4S4A9_9ROSI, V4S4B8_9ROSI, V4S7W5_9ROSI, V4S9W4_9ROSI, V4SCF2_9ROSI, V4SMC0_9ROSI, V4SNJ3_9ROSI, V4SNY8_9ROSI, V4SPP8_9ROSI, V4STK3_9ROSI, V4SVP7_9ROSI, V4T465_9ROSI, V4T4I5_9ROSI, V4T7D5_9ROSI, V4TAK0_9ROSI, V4TAT8_9ROSI, V4TAU2_9ROSI, V4TBT1_9ROSI, V4TBW5_9ROSI, V4TCS5_9ROSI, V4TDW7_9ROSI, V4TL25_9ROSI, V4TMV0_9ROSI, V4TNK2_9ROSI, V4TTL2_9ROSI, V4TVV6_9ROSI, V4TY59_9ROSI, V4TYR0_9ROSI, V4TYZ2_9ROSI, V4TZ16_9ROSI, V4U1L8_9ROSI, V4U238_9ROSI, V4UDU6_9ROSI, V4UJ35_9ROSI, V4UJ53_9ROSI, V4UJX7_9ROSI, V4UM50_9ROSI, V4UQA6_9ROSI, V4UU17_9ROSI, V4UU88_9ROSI, V4V1V3_9ROSI, V4VJL1_9ROSI, V4VWG1_9ROSI, V4W9N5_9ROSI, V4WBG6_9ROSI
Pentose and glucuronate interconversions: V4RZI4_9ROSI, V4S0N8_9ROSI, V4S4A9_9ROSI, V4S4B8_9ROSI, V4S7W5_9ROSI, V4S9W4_9ROSI, V4SCF2_9ROSI, V4SMC0_9ROSI, V4SNJ3_9ROSI, V4SNY8_9ROSI, V4SPP8_9ROSI, V4STK3_9ROSI, V4T4I5_9ROSI, V4T7D5_9ROSI, V4TAK0_9ROSI, V4TAT8_9ROSI, V4TAU2_9ROSI, V4TBT1_9ROSI, V4TBW5_9ROSI, V4TCS5_9ROSI, V4TL25_9ROSI, V4TMV0_9ROSI, V4TNK2_9ROSI, V4TTL2_9ROSI, V4TVV6_9ROSI, V4TY59_9ROSI, V4TYZ2_9ROSI, V4TZ16_9ROSI, V4U1L8_9ROSI, V4UDU6_9ROSI, V4UJ35_9ROSI, V4UJ53_9ROSI, V4UJX7_9ROSI, V4UM50_9ROSI, V4UQA6_9ROSI, V4UU17_9ROSI, V4UU88_9ROSI, V4V1V3_9ROSI, V4VJL1_9ROSI, V4VWG1_9ROSI, V4WBG6_9ROSI
Pentose and glucuronate interconversions: V4RZI4_9ROSI, V4S0N8_9ROSI, V4S4A9_9ROSI, V4S4B8_9ROSI, V4S7W5_9ROSI, V4S9W4_9ROSI, V4SCF2_9ROSI, V4SMC0_9ROSI, V4SNJ3_9ROSI, V4SPP8_9ROSI, V4STK3_9ROSI, V4T4I5_9ROSI, V4T7D5_9ROSI, V4TAK0_9ROSI, V4TAT8_9ROSI, V4TAU2_9ROSI, V4TBW5_9ROSI, V4TCS5_9ROSI, V4TL25_9ROSI, V4TMV0_9ROSI, V4TNK2_9ROSI, V4TVV6_9ROSI, V4TY59_9ROSI, V4TYZ2_9ROSI, V4TZ16_9ROSI, V4U1L8_9ROSI, V4UJ35_9ROSI, V4UJ53_9ROSI, V4UJX7_9ROSI, V4UM50_9ROSI, V4UQA6_9ROSI, V4UU17_9ROSI, V4V1V3_9ROSI, V4VJL1_9ROSI, V4WBG6_9ROSI
Pentose and glucuronate interconversions: V4RZI4_9ROSI, V4S4A9_9ROSI, V4S4B8_9ROSI, V4S7W5_9ROSI, V4SCF2_9ROSI, V4SMC0_9ROSI, V4SNJ3_9ROSI, V4SPP8_9ROSI, V4STK3_9ROSI, V4T4I5_9ROSI, V4T7D5_9ROSI, V4TAK0_9ROSI, V4TAT8_9ROSI, V4TAU2_9ROSI, V4TBW5_9ROSI, V4TCS5_9ROSI, V4TL25_9ROSI, V4TMV0_9ROSI, V4TNK2_9ROSI, V4TVV6_9ROSI, V4TY59_9ROSI, V4TYZ2_9ROSI, V4TZ16_9ROSI, V4UJ35_9ROSI, V4UJ53_9ROSI, V4UM50_9ROSI, V4UQA6_9ROSI, V4VJL1_9ROSI, V4WBG6_9ROSI
Pentose and glucuronate interconversions: V4S4A9_9ROSI, V4S4B8_9ROSI, V4SCF2_9ROSI, V4SMC0_9ROSI, V4SPP8_9ROSI, V4STK3_9ROSI, V4T4I5_9ROSI, V4T7D5_9ROSI, V4TAK0_9ROSI, V4TAU2_9ROSI, V4TL25_9ROSI, V4TNK2_9ROSI, V4TY59_9ROSI, V4TYZ2_9ROSI, V4TZ16_9ROSI, V4UJ35_9ROSI, V4UM50_9ROSI, V4UQA6_9ROSI, V4WBG6_9ROSI
AmbAllergen, and Aspartyl esterase activity: V4S4B8_9ROSI, V4SCF2_9ROSI, V4SMC0_9ROSI, V4SPP8_9ROSI, V4STK3_9ROSI, V4T4I5_9ROSI, V4TL25_9ROSI, V4TY59_9ROSI, V4TYZ2_9ROSI, V4TZ16_9ROSI, V4UJ35_9ROSI, V4UQA6_9ROSI, V4WBG6_9ROSI
Amb_all, and Pentose and glucuronate interconversions: V4S4B8_9ROSI, V4SCF2_9ROSI, V4SMC0_9ROSI, V4STK3_9ROSI, V4T4I5_9ROSI, V4UQA6_9ROSI, V4WBG6_9ROSI
Mixed, incl. Ribosomal L39 protein, and Ribosomal protein L23: V4SAJ5_9ROSI, V4T6T5_9ROSI, V4TB21_9ROSI, V4TCL3_9ROSI, V4TRF9_9ROSI, V4TZF1_9ROSI, V4U4M4_9ROSI, V4U6D0_9ROSI, V4URK3_9ROSI, V4VFM3_9ROSI
Mixed, incl. Ribosomal protein L23, and 60S acidic ribosomal protein P0: V4SAJ5_9ROSI, V4T6T5_9ROSI, V4TCL3_9ROSI, V4URK3_9ROSI, V4VFM3_9ROSI
Mixed, incl. Pectate lyase, N terminus, and Pectinesterase, Tyr active site: V4S7W5_9ROSI, V4SNJ3_9ROSI, V4TAT8_9ROSI, V4TCS5_9ROSI, V4UJ53_9ROSI, V4VJL1_9ROSI
Beta-D-xylosidase, and Glycoside hydrolase, family 28: V4RS58_9ROSI, V4RY80_9ROSI, V4S2Q2_9ROSI, V4S509_9ROSI, V4SUK2_9ROSI, V4SXD5_9ROSI, V4SY44_9ROSI, V4SYX6_9ROSI, V4TBI3_9ROSI, V4TPY2_9ROSI, V4TQT5_9ROSI, V4U1U9_9ROSI, V4U618_9ROSI, V4UBR6_9ROSI, V4UCH3_9ROSI, V4UF89_9ROSI, V4UGL9_9ROSI, V4UHS3_9ROSI, V4UJV3_9ROSI, V4UQ50_9ROSI
Mixed, incl. alpha-L-arabinofuranosidase activity, and GHMP kinase, C-terminal domain: V4RS58_9ROSI, V4RY80_9ROSI, V4S509_9ROSI, V4SUK2_9ROSI, V4SXD5_9ROSI, V4SY44_9ROSI, V4SYX6_9ROSI, V4TBI3_9ROSI, V4U1U9_9ROSI, V4U618_9ROSI, V4UBR6_9ROSI, V4UGL9_9ROSI, V4UJV3_9ROSI, V4UQ50_9ROSI
Galactokinase, N-terminal domain, and Parallel beta-helix repeat: V4RS58_9ROSI, V4SUK2_9ROSI, V4SXD5_9ROSI, V4U618_9ROSI, V4UGL9_9ROSI
GHMP kinases C terminal , and Inositol oxygenase: V4S509_9ROSI, V4SYX6_9ROSI, V4U1U9_9ROSI, V4UJV3_9ROSI, V4UQ50_9ROSI
Mixed, incl. Ribosomal L39 protein, and Ribosomal protein L27e: V4TB21_9ROSI, V4TRF9_9ROSI, V4TZF1_9ROSI, V4U4M4_9ROSI, V4U6D0_9ROSI
Polygalacturonase activity, and Aspartyl esterase activity: V4RM26_9ROSI, V4RXR4_9ROSI, V4S5Q9_9ROSI, V4SK50_9ROSI, V4SM79_9ROSI, V4SQN7_9ROSI, V4SXV2_9ROSI, V4T5U1_9ROSI, V4TGX7_9ROSI, V4TIV4_9ROSI, V4U019_9ROSI, V4U020_9ROSI, V4UPG5_9ROSI, V4UTZ6_9ROSI, V4VWS4_9ROSI, V4VWY6_9ROSI, V4VXT8_9ROSI
Polygalacturonase activity, and Aspartyl esterase activity: V4RM26_9ROSI, V4RXR4_9ROSI, V4SK50_9ROSI, V4SQN7_9ROSI, V4SXV2_9ROSI, V4T5U1_9ROSI, V4TGX7_9ROSI, V4TIV4_9ROSI, V4U019_9ROSI, V4U020_9ROSI, V4VWS4_9ROSI, V4VXT8_9ROSI
Mixed, incl. Glycosyl hydrolases family 28, and Pectate lyase superfamily protein: V4SK50_9ROSI, V4SXV2_9ROSI, V4T5U1_9ROSI, V4TIV4_9ROSI, V4VWS4_9ROSI, V4VXT8_9ROSI
Mixed, incl. Primary amino compound metabolic process, and Defense response to Gram-negative bacterium: V4SY82_9ROSI, V4T887_9ROSI, V4TLU3_9ROSI, V4U0J4_9ROSI, V4UZI5_9ROSI
Proteasome, and Ribulose bisphosphate carboxylase/oxygenase activase-like: V4RNA5_9ROSI, V4RY72_9ROSI, V4S3H7_9ROSI, V4S4Q2_9ROSI, V4S535_9ROSI, V4S5Q3_9ROSI, V4S646_9ROSI, V4SAK5_9ROSI, V4SD07_9ROSI, V4SDR0_9ROSI, V4SLC6_9ROSI, V4SLI7_9ROSI, V4SPT8_9ROSI, V4SQG3_9ROSI, V4SS21_9ROSI, V4SSB8_9ROSI, V4SSD5_9ROSI, V4SUP3_9ROSI, V4SVI5_9ROSI, V4SX99_9ROSI, V4SXC7_9ROSI, V4SYK6_9ROSI, V4SZ06_9ROSI, V4SZ73_9ROSI, V4T1Q6_9ROSI, V4T2N5_9ROSI, V4T541_9ROSI, V4T5I3_9ROSI, V4T6P3_9ROSI, V4TAR1_9ROSI, V4TED8_9ROSI, V4TF24_9ROSI, V4TI71_9ROSI, V4TS21_9ROSI, V4TTR8_9ROSI, V4TZ24_9ROSI, V4U0R5_9ROSI, V4U1X7_9ROSI, V4U1X9_9ROSI, V4U339_9ROSI, V4U412_9ROSI, V4UCE2_9ROSI, V4UD10_9ROSI, V4UH77_9ROSI, V4UHQ9_9ROSI, V4UJ42_9ROSI, V4UNW1_9ROSI, V4UQ41_9ROSI, V4USD0_9ROSI, V4UTY0_9ROSI, V4UV09_9ROSI, V4UVX8_9ROSI, V4V636_9ROSI, V4VCL1_9ROSI, V4VFZ0_9ROSI, V4VHF8_9ROSI, V4W140_9ROSI, V4WEN2_9ROSI, V4WFN2_9ROSI
Proteasome, and Ribulose bisphosphate carboxylase/oxygenase activase-like: V4RNA5_9ROSI, V4RY72_9ROSI, V4S3H7_9ROSI, V4S4Q2_9ROSI, V4S535_9ROSI, V4S5Q3_9ROSI, V4S646_9ROSI, V4SAK5_9ROSI, V4SD07_9ROSI, V4SDR0_9ROSI, V4SLC6_9ROSI, V4SLI7_9ROSI, V4SPT8_9ROSI, V4SQG3_9ROSI, V4SS21_9ROSI, V4SSB8_9ROSI, V4SSD5_9ROSI, V4SUP3_9ROSI, V4SVI5_9ROSI, V4SX99_9ROSI, V4SXC7_9ROSI, V4SYK6_9ROSI, V4SZ73_9ROSI, V4T1Q6_9ROSI, V4T541_9ROSI, V4T5I3_9ROSI, V4T6P3_9ROSI, V4TAR1_9ROSI, V4TED8_9ROSI, V4TF24_9ROSI, V4TI71_9ROSI, V4TS21_9ROSI, V4TTR8_9ROSI, V4TZ24_9ROSI, V4U1X7_9ROSI, V4U1X9_9ROSI, V4U339_9ROSI, V4U412_9ROSI, V4UCE2_9ROSI, V4UD10_9ROSI, V4UH77_9ROSI, V4UHQ9_9ROSI, V4UJ42_9ROSI, V4UNW1_9ROSI, V4UQ41_9ROSI, V4UTY0_9ROSI, V4UV09_9ROSI, V4UVX8_9ROSI, V4V636_9ROSI, V4VCL1_9ROSI, V4VFZ0_9ROSI, V4VHF8_9ROSI, V4W140_9ROSI, V4WEN2_9ROSI
Proteasome: V4RNA5_9ROSI, V4RY72_9ROSI, V4S3H7_9ROSI, V4S4Q2_9ROSI, V4S535_9ROSI, V4S5Q3_9ROSI, V4S646_9ROSI, V4SAK5_9ROSI, V4SD07_9ROSI, V4SDR0_9ROSI, V4SLC6_9ROSI, V4SLI7_9ROSI, V4SPT8_9ROSI, V4SQG3_9ROSI, V4SS21_9ROSI, V4SSB8_9ROSI, V4SSD5_9ROSI, V4SUP3_9ROSI, V4SVI5_9ROSI, V4SX99_9ROSI, V4SXC7_9ROSI, V4SYK6_9ROSI, V4SZ73_9ROSI, V4T1Q6_9ROSI, V4T5I3_9ROSI, V4T6P3_9ROSI, V4TAR1_9ROSI, V4TED8_9ROSI, V4TF24_9ROSI, V4TI71_9ROSI, V4TS21_9ROSI, V4TTR8_9ROSI, V4TZ24_9ROSI, V4U1X7_9ROSI, V4U1X9_9ROSI, V4U339_9ROSI, V4U412_9ROSI, V4UCE2_9ROSI, V4UD10_9ROSI, V4UH77_9ROSI, V4UHQ9_9ROSI, V4UJ42_9ROSI, V4UQ41_9ROSI, V4UTY0_9ROSI, V4UV09_9ROSI, V4V636_9ROSI, V4VCL1_9ROSI, V4VFZ0_9ROSI, V4WEN2_9ROSI
Proteasome: V4RNA5_9ROSI, V4RY72_9ROSI, V4S535_9ROSI, V4S5Q3_9ROSI, V4S646_9ROSI, V4SAK5_9ROSI, V4SDR0_9ROSI, V4SLC6_9ROSI, V4SPT8_9ROSI, V4SQG3_9ROSI, V4SS21_9ROSI, V4SSB8_9ROSI, V4SSD5_9ROSI, V4SUP3_9ROSI, V4SVI5_9ROSI, V4SX99_9ROSI, V4SXC7_9ROSI, V4SYK6_9ROSI, V4SZ73_9ROSI, V4T1Q6_9ROSI, V4T5I3_9ROSI, V4TAR1_9ROSI, V4TED8_9ROSI, V4TF24_9ROSI, V4TI71_9ROSI, V4TS21_9ROSI, V4TTR8_9ROSI, V4TZ24_9ROSI, V4U1X7_9ROSI, V4U1X9_9ROSI, V4U339_9ROSI, V4U412_9ROSI, V4UCE2_9ROSI, V4UD10_9ROSI, V4UH77_9ROSI, V4UHQ9_9ROSI, V4UJ42_9ROSI, V4UQ41_9ROSI, V4UTY0_9ROSI, V4UV09_9ROSI, V4V636_9ROSI, V4VCL1_9ROSI, V4VFZ0_9ROSI
